Ruegeria pomeroyi DSS-3: enzymatic reactions outside pathways, EC 3.5

Source: RPOM246200Cyc

Reactions:
- H2O + agmatine <=> urea + putrescine (EC 3.5.3.11; AGMATIN-RXN)
   enzyme: agmatinase, encoded by SPO_RS12530, SPO_RS21005, SPO_RS12515, SPO_RS03025, SPO_RS21010
   enzyme: SpeB arginase/agmatinase/formimionoglutamate hydrolase SpeB, encoded by SPO_RS03425
- propionamide + H2O => propanoate + ammonium (EC 3.5.1.4; RXN-14727)
   enzyme: amidase, encoded by SPO_RS14900, SPO_RS13105, SPO_RS17305, SPO_RS09670
- hydantoin + H2O <=> N-carbamoylglycine + H+ (EC 3.5.2.2; RXN-11217)
   enzyme: hydantoinase, encoded by SPO_RS18975
   enzyme: dihydropyrimidinase, encoded by SPO_RS09070
- an aliphatic nitrile + 2 H2O <=> a carboxylate + ammonium (EC 3.5.5.7; 3.5.5.7-RXN)
   enzyme: aliphatic nitrilase, encoded by SPO_RS20400
- H+ + 7,8-dihydro-8-oxoguanine + H2O <=> urate + ammonium (EC 3.5.4.32; RXN-11455)
   enzyme: 8-oxoguanine deaminase, encoded by SPO_RS14995
- H2O + an N-formyl-L-methionylaminoacyl-tRNA => a L-methionylaminoacyl-tRNA + formate + H+ (EC 3.5.1.88; 3.5.1.27-RXN)
   enzyme: peptide deformylase, encoded by SPO_RS16295, SPO_RS16305
   enzyme: N-formylmethionyl-tRNA deformylase, encoded by SPO_RS16300
- 5-oxo-L-proline + 2 H2O + ATP <=> H+ + L-glutamate + phosphate + ADP (EC 3.5.2.9; 5-OXOPROLINASE-ATP-HYDROLYSING-RXN)
   enzyme: 5-oxoprolinase, encoded by SPO_RS08605
- a monocarboxylic acid amide + H2O => a monocarboxylate + ammonium (EC 3.5.1.4; AMIDASE-RXN)
   enzyme: amidase, encoded by SPO_RS09670, SPO_RS14900, SPO_RS13105, SPO_RS17305
- 2-hydroxyisobutyramide + H2O => 2-hydroxy-2-methylpropanoate + ammonium (EC 3.5.1.4; RXN-17608)
   enzyme: amidase, encoded by SPO_RS14900, SPO_RS09670, SPO_RS13105, SPO_RS17305
- L-canavanine + H2O <=> H+ + L-canaline + urea (EC 3.5.3.1; RXN-34)
   enzyme: arginase, encoded by SPO_RS10745
   enzyme: SpeB arginase/agmatinase/formimionoglutamate hydrolase SpeB, encoded by SPO_RS03425
- 5-methylcytosine + H2O + H+ <=> thymine + ammonium (EC 3.5.4.1; RXN-14197)
   enzyme: cytosine deaminase, encoded by SPO_RS14255
- acetamide + H2O => acetate + ammonium (EC 3.5.1.4; RXN-14728)
   enzyme: amidase, encoded by SPO_RS14900, SPO_RS09670, SPO_RS13105, SPO_RS17305
- H2O + N6,N6-dimethyl-L-arginine => dimethylamine + L-citrulline (EC 3.5.3.18; DIMETHYLARGININASE-RXN)
   enzyme: N(G),N(G)-dimethylarginine dimethylaminohydrolase, encoded by SPO_RS20095
- nicotinamide + H2O => ammonium + nicotinate (EC 3.5.1.19; NICOTINAMID-RXN)
   enzyme: nicotinamidase, encoded by SPO_RS00470
- H2O + hippurate => glycine + benzoate (EC 3.5.1.32; HIPPURATE-HYDROLASE-RXN)
   enzyme: amidohydrolase, encoded by SPO_RS06160
- 7,8-dihydropterin + H2O + H+ <=> 7,8-dihydrolumazine + ammonium (EC 3.5.4.3; RXN-15261)
   enzyme: guanine deaminase, encoded by SPO_RS14990
- H2O + a [protein]-L-arginine <=> a [protein]-L-citrulline + ammonium (EC 3.5.3.15; PROTEIN-ARGININE-DEIMINASE-RXN)
   enzyme: peptidyl-arginine deiminase, encoded by SPO_RS15105
- H2O + a penicillin <=> 6-aminopenicillanate + a carboxylate (EC 3.5.1.11; PENICILLIN-AMIDASE-RXN)
   enzyme: penicillin acylase, encoded by SPO_RS10540
- 2 H+ + H2O + (S)-ureidoglycolate <=> 2 ammonium + CO2 + glyoxylate (EC 3.5.1.116; UREIDOGLYCOLATE-HYDROLASE-RXN)
   enzyme: ureidoglycolate hydrolase, encoded by SPO_RS04400
- H+ + CTP + H2O => UTP + ammonium (EC 3.5.4.13; RXN-14118)
   enzyme: 2'-deoxycytidine 5'-triphosphate deaminase, encoded by SPO_RS12680
- H2O + N-acetyl-D-galactosamine 6-phosphate <=> D-galactosamine 6-phosphate + acetate (EC 3.5.1.25; 3.5.1.80-RXN)
   enzyme: N-acetylglucosamine-6-phosphate deacetylase, encoded by SPO_RS09380
- 6-oxo-1,4,5,6-tetrahydronicotinate + 2 H2O <=> (S)-2-formylglutarate + ammonium (EC 3.5.2.18; 3.5.2.18-RXN)
   enzyme: enamidase, encoded by SPO_RS04130
- a [protein] N-terminal-formyl-L-methionine + H2O <=> an N-terminal L-methionyl-[protein] + formate (EC 3.5.1.88; 3.5.1.88-RXN)
   enzyme: N-formylmethionyl-tRNA deformylase, encoded by SPO_RS16300
   enzyme: peptide deformylase, encoded by SPO_RS16295, SPO_RS16305
- pyrithiamine + H2O + an oxidized electron carrier <=> 4-amino-2-methyl-5-pyrimidinemethanol + 2-(2-methylpyridin-3-yl)ethanol + a reduced two electron carrier (EC 3.5.99; RXN-14857)
   enzyme: thiaminase II, encoded by SPO_RS00260
- penicillin G + H2O <=> 6-aminopenicillanate + phenylacetate (EC 3.5.1.11; RXN-17099)
   enzyme: penicillin acylase, encoded by SPO_RS10540
- 4-guanidinobutanamide + H2O => ammonium + 4-guanidinobutanoate (EC 3.5.1.4; GUANIDINOBUTANAMIDE-NH3-RXN)
   enzyme: amidase, encoded by SPO_RS14900, SPO_RS17305, SPO_RS09670, SPO_RS13105
- oxythiamine + H2O <=> 5-(2-hydroxyethyl)-4-methylthiazole + 5-(hydroxymethyl)-2-methyl-4(1H)-pyrimidinone + H+ (EC 3.5.99; RXN-14858)
   enzyme: thiaminase II, encoded by SPO_RS00260
- H+ + 5-fluorocytosine + H2O <=> 5-fluorouracil + ammonium (EC 3.5.4.1; RXN-14129)
   enzyme: cytosine deaminase, encoded by SPO_RS14255
- pyrazinamide + H2O => ammonium + pyrazine-2-carboxylate (EC 3.5.1.4; PYRAZIN-RXN)
   enzyme: amidase, encoded by SPO_RS14900, SPO_RS09670, SPO_RS17305, SPO_RS13105
- 4-(γ-L-glutamylamino)butanoate + H2O <=> L-glutamate + 4-aminobutanoate (EC 3.5.1.94; RXN0-3942)
   enzyme: gamma-glutamyl-gamma-aminobutyrate hydrolase, encoded by SPO_RS14410
- (S)-5-hydroxyisourate + H2O => (S)-2-oxo-4-hydroxy-4-carboxy-5-ureidoimidazoline + H+ (EC 3.5.2.17; 3.5.2.17-RXN)
   enzyme: 5-hydroxyisourate hydrolase, encoded by SPO_RS04390, SPO_RS12105
- H2O + 1-aminocyclopropane-1-carboxylate => ammonium + 2-oxobutanoate (EC 3.5.99.7; 4.1.99.4-RXN)
   enzyme: 1-aminocyclopropane-1-carboxylate deaminase, encoded by SPO_RS13135
- H+ + H2O + cytidine <=> uridine + ammonium (EC 3.5.4.5; CYTIDEAM2-RXN)
   enzyme: cytidine deaminase, encoded by SPO_RS14860
- H2O + N-acetylputrescine <=> putrescine + acetate (EC 3.5.1.62; ACETYLPUTRESCINE-DEACETYLASE-RXN)
   enzyme: acetylpolyamine amidohydrolase, encoded by SPO_RS10160
- H+ + H2O + dCTP => ammonium + dUTP (EC 3.5.4.13; DCTP-DEAM-RXN)
   enzyme: 2'-deoxycytidine 5'-triphosphate deaminase, encoded by SPO_RS12680
- N-acetyl-L-citrulline + H2O <=> L-citrulline + acetate (EC 3.5.1.16; RXN-7933)
   enzyme: acetylornithine deacetylase, encoded by SPO_RS18650, SPO_RS14285
